Reactions with no subsystem in Spirillospora albida NRRL B 3350
Subsystem of EMBL GEMs Spirillospora albida NRRL B 3350, a genome-scale metabolic model of Spirillospora albida NRRL B 3350. It holds 24 reactions and 16 genes.

- Arsenate + Reduced thioredoxin => Arsenite + H2O + Oxidized thioredoxin in the cytosol. Arsenate reductase (thioredoxin) (EC 1.20.4.4), encoded by WP_084219673.1.
- 4-Carboxymuconolactone => CO2 + H+ + 5-Oxo-4,5-dihydrofuran-2-acetate in the cytosol. 4 carboxymuconolactone decarboxylase (EC 4.1.1.44), encoded by WP_030164440.1.
- O-Acetyl-L-serine + Thiosulfate => Acetate + S-Sulfo-L-cysteine in the cytosol. CYSS2 (EC 2.5.1.47), encoded by WP_030172481.1.
- 2 Reduced glutathione + S-Sulfo-L-cysteine <=> L-Cysteine + Oxidized glutathione + H+ + Sulfite in the cytosol. SCYSSL, no gene assigned.
- L-Cysteine + H+ + NADPH => L-Alanine + Hydrogen sulfide + NADP+ in the cytosol. Cysteine lyase (nadph), encoded by WP_030170972.1.
- 0.000215957 10-Formyltetrahydrofolate + 0.497466 L-Alanine + 0.000215957 S-Adenosyl-L-methionine + 0.286451 L-Arginine + 0.233442 L-Asparagine + 0.233442 L-Aspartate + 52.4155 ATP + 0.00504062 Calcium + 0.00504062 Chloride + 0.000557809 CoA + 9.68419e-05 Co2+ + 0.129292 CTP + 0.000686609 Cu2+ + 0.0886878 L-Cysteine + 0.0253397 DATP + 0.0261638 DCTP + 0.0261638 DGTP + 0.0253397 DTTP + 0.000215957 FAD + 0.00650293 Fe2+ + 0.00756142 Fe3+ + 0.254849 L-Glutamine + 0.254849 L-Glutamate + 0.59329 Glycine + 0.208303 GTP + 47.0666 H2O + 0.0917461 L-Histidine + 0.281354 L-Isoleucine + 0.189029 Potassium + 0.436303 L-Leucine + 0.332324 L-Lysine + 0.148832 L-Methionine + 0.00840103 Magnesium + 0.000215957 5,10-Methylenetetrahydrofolate + 0.000669178 Mn2+ + 9.68419e-05 Menaquinol 8 + 0.00177318 NAD+ + 0.000432883 NADP+ + 0.179414 L-Phenylalanine + 0.214074 L-Proline + 0.000215957 Pyridoxal 5'-phosphate + 0.000215957 Riboflavin + 0.208977 L-Serine + 0.004201 Sulfate + 0.000215957 5,6,7,8-Tetrahydrofolate + 0.000215957 Thiamine diphosphate + 0.245675 L-Threonine + 0.0550478 L-Tryptophan + 0.133541 L-Tyrosine + 0.0968419 Undecaprenyl-diphospho-N-acetylmuramoyl-(N-acetylglucosamine)-L-ala-D-glu-meso-2,6-diaminopimeloyl-D-ala-D-ala + 0.139553 UTP + 0.409798 L-Valine + 0.000330231 Zinc => 52.2462 ADP + 52.2462 H+ + 52.242 Phosphate + 0.749462 Diphosphate in the cytosol. Biomass reaction, no gene assigned.
- (S)-3-Hydroxydodecanoyl-CoA <=> H2O + Trans Dodec 2 enoyl CoA in the cytosol. 3 hydroxyacyl CoA dehydratase  3 hydroxydodecanoyl CoA, encoded by WP_030174853.1.
- Acetoacetyl-CoA + H+ + NADH <=> NAD+ + S 3 Hydroxybutyryl CoA in the cytosol. 3 hydroxyacyl CoA dehydrogenase  acetoacetyl CoA, encoded by WP_030169508.1.
- S 3 Hydroxybutyryl CoA <=> Crotonoyl-CoA + H2O in the cytosol. 3 hydroxyacyl CoA dehydratase  3 hydroxybutanoyl CoA, encoded by WP_030174853.1.
- (S)-2-Acetolactate + H+ + NADPH => (R)-2,3-Dihydroxy-3-methylbutanoate + NADP+ in the cytosol. Acetohydroxy acid isomeroreductase (EC 1.1.1.86), encoded by WP_030164560.1.
- 3-Oxohexanoyl-CoA + CoA => Acetyl-CoA + Butanoyl-CoA in the cytosol. 3-ketoacyl-CoA thiolase (EC 2.3.1.9), encoded by WP_030164791.1 or WP_030171731.1 or WP_030172967.1.
- Acetoacetyl-CoA + Acetyl-CoA + H2O => CoA + H+ + Hydroxymethylglutaryl CoA in the cytosol. Hydroxymethylglutaryl CoA synthase (ir) (EC 2.3.3.10), no gene assigned.
- 3-Oxooctanoyl-CoA + CoA => Acetyl-CoA + Hexanoyl-CoA (n-C6:0CoA) in the cytosol. 3-ketoacyl-CoA thiolase (EC 2.3.1.9), encoded by WP_030164791.1 or WP_030171731.1 or WP_030172967.1.
- 3-Oxodecanoyl-CoA + CoA => Acetyl-CoA + Octanoyl-CoA (n-C8:0CoA) in the cytosol. 3-ketoacyl-CoA thiolase (EC 2.3.1.9), encoded by WP_030164791.1 or WP_030171731.1 or WP_030172967.1.
- 3-Oxododecanoyl-CoA + CoA => Acetyl-CoA + Decanoyl-CoA (n-C10:0CoA) in the cytosol. 3-ketoacyl-CoA thiolase (EC 2.3.1.9), encoded by WP_030164791.1 or WP_030171731.1 or WP_030172967.1.
- 3-Oxotetradecanoyl-CoA + CoA => Acetyl-CoA + Dodecanoyl-CoA (n-C12:0CoA) in the cytosol. 3-ketoacyl-CoA thiolase (EC 2.3.1.9), encoded by WP_030164791.1 or WP_030171731.1 or WP_030172967.1.
- 3-Oxohexadecanoyl-CoA + CoA => Acetyl-CoA + Tetradecanoyl-CoA (n-C14:0CoA) in the cytosol. 3-ketoacyl-CoA thiolase (EC 2.3.1.9), encoded by WP_030164791.1 or WP_030171731.1 or WP_030172967.1.
- H2O + 2-Oxopent-4-enoate => 4-Hydroxy-2-oxopentanoate in the cytosol. OP4ENH3 (EC 4.2.1.80), encoded by WP_030173906.1.
- 3-Phospho-D-glyceroyl phosphate + ADP <=> 3-Phospho-D-glycerate + ATP in the cytosol. Phosphoglycerate kinase, encoded by WP_030167474.1.
- 3-Phospho-D-glycerate <=> D-Glycerate 2-phosphate in the cytosol. Phosphoglycerate mutase (EC 5.4.2.12), encoded by WP_030172340.1 or WP_084219547.1.
- D-Glucose 6-phosphate + H2O => D-Glucose + Phosphate in the cytosol. PPGKr (EC 3.1.3.9), encoded by WP_030176658.1.
- H2O + L Cystathionine => 2-Oxobutanoate + L-Cysteine + Ammonium in the cytosol. Cystathionine g lyase, encoded by WP_030172235.1.
- H2O + L Cystathionine => L-Homocysteine + Ammonium + Pyruvate in the cytosol. Cystathionine b lyase, encoded by WP_030172235.1.
- L-Homocysteine + L-Serine => H2O + L Cystathionine in the cytosol. Cystathionine b synthase, no gene assigned.